One subsystem of EMBL GEMs Alkalibacterium gilvum DSM 25751, a genome-scale metabolic model of Alkalibacterium gilvum DSM 25751: 7 reactions and 1 gene.
The model file names no subsystems; reactions are grouped by the subsystem or pathway that their identifiers have in BiGG, VMH, KEGG or MetaCyc, so a group may be only a fragment of its pathway.

1. 4 hydroxyphenylacetate 3 monooxygenase FADH2, EC 1.14.14.9
   Flavin adenine dinucleotide reduced + O2 + 4-Hydroxyphenylacetate -> Flavin adenine dinucleotide oxidized + H2O + 3-4-Dihydroxyphenylacetate  (cytosol)

2. 3 4 dihydroxyphenylacetate 2 3 dioxygenase, EC 1.13.11.15
   O2 + 3-4-Dihydroxyphenylacetate -> H+ + 2-Hydroxy-5-carboxymethylmuconate-Semialdehyde  (cytosol)

3. 4 carboxy 2 hydroxymuconate 6 semialdehyde dehydrogenase, EC 1.2.1.60
   H2O + Nicotinamide adenine dinucleotide + 2-Hydroxy-5-carboxymethylmuconate-Semialdehyde -> 2 H+ + Nicotinamide adenine dinucleotide - reduced + 5-Carboxymethyl-2-hydroxymuconate  (cytosol)

4. 5 carboxymethyl 2 hydroxymuconate delta isomerase, EC 5.3.3.10
   5-Carboxymethyl-2-hydroxymuconate -> 5-Carboxy-2-oxohept-3-enedioate  (cytosol)

5. 5 carboxy 2 oxohept 3 enedioate decarboxylation
   H+ + 5-Carboxy-2-oxohept-3-enedioate -> CO2 + 2-Hydroxyhepta-2-4-dienedioate  (cytosol)
   Genes: WP_091636779.1

6. 2hh24dd hydratase
   H2O + 2-Hydroxyhepta-2-4-dienedioate -> 4-Hydroxy-2-ketopimelate  (cytosol)

7. 4h2kpi Lyase, EC 4.1.2.52
   4-Hydroxy-2-ketopimelate -> Pyruvate + Succinic semialdehyde  (cytosol)

Subsystem: 4 hydroxyphenylacetate catabolism